Pathway: Glycerophospholipid metabolism - Heyndrickxia coagulans 2-6
KEGG pathway bck00564
Organism: Heyndrickxia coagulans 2-6 (Prokaryotes > Bacteria > Bacilli > Heyndrickxia)
Genes are placed on KEGG's reference pathway by orthology. The organism may not use every step.
Class: Metabolism > Lipid metabolism

[Reactions]
* Phosphatidate => CDP-diacylglycerol. CTP + Phosphatidate <=> Diphosphate + CDP-diacylglycerol (R01799, EC 2.7.7.41). Catalysed by phosphatidate cytidylyltransferase: BCO26_1167.
* 1,2-Diacyl-sn-glycerol => Phosphatidate. ATP + 1,2-Diacyl-sn-glycerol <=> ADP + Phosphatidate (R02240, EC 2.7.1.107). Catalysed by diacylglycerol kinase (ATP): BCO26_2636.
* sn-Glycero-3-phosphocholine => sn-Glycerol 3-phosphate + Choline. sn-Glycero-3-phosphocholine + H2O <=> Choline + sn-Glycerol 3-phosphate (R01030, EC 3.1.4.46). Catalysed by glycerophosphoryl diester phosphodiesterase: BCO26_0463, BCO26_1645, BCO26_2910.
* sn-Glycerol 3-phosphate <=> Glycerone phosphate. sn-Glycerol 3-phosphate + NAD+ <=> Glycerone phosphate + NADH + H+ (R00842, EC 1.1.1.94). Catalysed by glycerol-3-phosphate dehydrogenase (NAD(P)+): gpsA (BCO26_1565).
* 1-Acyl-sn-glycerol 3-phosphate => Phosphatidate. Phosphatidate + CoA <=> 1-Acyl-sn-glycerol 3-phosphate + Acyl-CoA (R02241, EC 2.3.1.51). Catalysed by 1-acyl-sn-glycerol-3-phosphate acyltransferase: BCO26_1489.
* sn-Glycerol 1-phosphate => Heptaprenylglyceryl phosphate. sn-Glycerol 1-phosphate + all-trans-Heptaprenyl diphosphate <=> Heptaprenylglyceryl phosphate + Diphosphate (R12699, EC 2.5.1.-). Catalysed by heptaprenylglyceryl phosphate synthase: BCO26_2650.
* Heptaprenylglycerol => Diacetylheptaprenylglycerol. Heptaprenylglycerol + 2 Acetyl-CoA <=> Diacetylheptaprenylglycerol + 2 CoA (R12701, EC 2.3.1.-). Catalysed by heptaprenylglycerol acetyltransferase: BCO26_0727.
* sn-Glycerol 3-phosphate <=> Glycerone phosphate. sn-Glycerol 3-phosphate + NADP+ <=> Glycerone phosphate + NADPH + H+ (R00844, EC 1.1.1.94). Catalysed by glycerol-3-phosphate dehydrogenase (NAD(P)+): gpsA.
* sn-Glycerol 3-phosphate <=> Glycerone phosphate. sn-Glycerol 3-phosphate + FAD <=> Glycerone phosphate + FADH2 (R00848, EC 1.1.5.3). Catalysed by glycerol-3-phosphate dehydrogenase: BCO26_0300.
* sn-Glycerol 3-phosphate => CDP-glycerol. CTP + sn-Glycerol 3-phosphate <=> Diphosphate + CDP-glycerol (R00856, EC 2.7.7.39). Catalysed by glycerol-3-phosphate cytidylyltransferase: tagD (BCO26_0717).
* sn-Glycerol 3-phosphate => 1-Acyl-sn-glycerol 3-phosphate. Acyl phosphate + sn-Glycerol 3-phosphate <=> 1-Acyl-sn-glycerol 3-phosphate + Orthophosphate (R12241, EC 2.3.1.275). Catalysed by acyl phosphate:glycerol-3-phosphate acyltransferase: BCO26_0222, BCO26_1359.
* sn-Glycero-3-phosphoethanolamine => Ethanolamine + sn-Glycerol 3-phosphate. sn-Glycero-3-phosphoethanolamine + H2O <=> Ethanolamine + sn-Glycerol 3-phosphate (R01470, EC 3.1.4.46). Catalysed by glycerophosphoryl diester phosphodiesterase: BCO26_0463, BCO26_1645, BCO26_2910.
* CDP-diacylglycerol => Phosphatidylglycerophosphate. CDP-diacylglycerol + sn-Glycerol 3-phosphate <=> CMP + Phosphatidylglycerophosphate (R01801, EC 2.7.8.5). Catalysed by CDP-diacylglycerol---glycerol-3-phosphate 3-phosphatidyltransferase: BCO26_1207.
* Phosphatidylglycerophosphate => Phosphatidylglycerol. Phosphatidylglycerophosphate + H2O <=> Phosphatidylglycerol + Orthophosphate (R02029, EC 3.1.3.27). Catalysed by phosphatidylglycerophosphatase: yqeG (BCO26_1766).
* Phosphatidylglycerol => Cardiolipin. 2 Phosphatidylglycerol <=> Cardiolipin + Glycerol (R07390, EC 2.7.8.-). Catalysed by cardiolipin synthase A/B: BCO26_0679, BCO26_2837.

[Other genes on the map]
* BCO26_2063: alpha/beta hydrolase fold protein [K01048; EC 3.1.1.5]

[Compounds on the reference map, across all species]
Acyl-CoA; L-Serine; Acetaldehyde; sn-Glycerol 3-phosphate; Glycerone phosphate; Choline; Phosphatidylcholine; Ethanolamine; CDP-diacylglycerol; CDP-choline; Phosphatidylglycerol; Ethanolamine phosphate; Phosphatidylethanolamine; Phosphatidate; CDP-glycerol; CDP-ethanolamine; Choline phosphate; sn-Glycerol 1-phosphate; 1,2-Diacyl-sn-glycerol; sn-Glycero-3-phosphocholine; 1-Acyl-sn-glycerol 3-phosphate; 1-Phosphatidyl-D-myo-inositol; N-Methylethanolamine phosphate; sn-Glycero-3-phosphoethanolamine; Phosphatidyl-N-methylethanolamine; Acetylcholine; Phosphatidylserine; Acylglycerone phosphate; 1-Acylglycerophosphoinositol; L-Serine-phosphoethanolamine; Phosphatidylglycerophosphate; 2-Acyl-sn-glycerol 3-phosphate; 1-Acyl-sn-glycero-3-phosphocholine; 2-Acyl-sn-glycero-3-phosphocholine; Phosphatidyl-N-dimethylethanolamine; 1-Acyl-sn-glycero-3-phosphoethanolamine; 3-(O-Geranylgeranyl)-sn-glycerol 1-phosphate; 2,3-Bis-(O-geranylgeranyl)-sn-glycerol 1-phosphate; 2-Acyl-sn-glycero-3-phosphoethanolamine; 2-Acyl-sn-glycero-3-phosphoserine; Aminoacyl-phosphatidylglycerol; Cardiolipin; Triethanolamine; Diethanolamine; Phosphodimethylethanolamine; CDP-2,3-bis-(O-geranylgeranyl)-sn-glycerol; 1-Acyl-sn-glycero-3-phosphoserine; 1-Acyl-sn-glycero-3-phosphoglycerol; Monolysocardiolipin; Diacylglycerylhomoserine; Diacylglyceryl-N,N,N-trimethylhomoserine; 2,3-Bis-(O-geranylgeranyl)-sn-glycero-1-phospho-L-serine; 2,3-Bis-(O-phytanyl)-sn-glycerol 1-phosphate; Heptaprenylglyceryl phosphate; Heptaprenylglycerol; Diacetylheptaprenylglycerol

[Related pathways]
* Glycolysis / Gluconeogenesis; Glycine, serine and threonine metabolism; Glycerolipid metabolism; Inositol phosphate metabolism; Pyruvate metabolism
